Organism: Tepidiphilus thermophilus. Proteins placed by automatic annotation (unreviewed entries).

Sub-pathway: phenylpyruvate from prephenate
Step 1 of 1: prephenate dehydratase (EC 4.2.1.51); chorismate mutase (EC 5.4.99.5). Genes: Ga0061068_11321 (A0A0K6IXR4)
  prephenate + H(+) = 3-phenylpyruvate + CO2 + H2O [RHEA:21648]
  chorismate = prephenate [RHEA:13897]

Pathway: L-phenylalanine biosynthesis (amino-acid biosynthesis) in Tepidiphilus thermophilus.
